Carbohydrate-active enzymes of one genome, by CAZy family (locus or protein name [GenBank protein]).
Glycoside Hydrolases (GH) in 3 proteins; GlycosylTransferases (GT) in 23 proteins; Carbohydrate Esterases (CE) in 1 proteins; Carbohydrate-Binding Modules (CBM) in 1 proteins

GH23
  BXP22_04065 [AVG88469.1]
GH23+CBM50
  BXP22_07875 [AVG89130.1]
GH33
  BXP22_03735 [AVG88407.1]
GT2
  BXP22_07025 [AVG88992.1]
GT4
  BXP22_02260 [AVG88168.1]
GT8
  BXP22_06735 [AVG88938.1]
  BXP22_07515 [AVG89072.1]
  BXP22_06500 [AVG88895.1]
  BXP22_01890 [AVG88105.1]
GT9
  BXP22_05280 [AVG88678.1]
  BXP22_01435 (WaaF) [AVG88022.1]
  BXP22_00925 [AVG87935.1]
  BXP22_06140 (WaaC) [AVG88834.1]
GT11
  BXP22_07065 (fragment) [AVG89000.1]
  BXP22_07070 (fragment) [AVG89001.1]
GT19
  BXP22_05165 [AVG88660.1]
GT25
  BXP22_03930 [AVG88442.1]
  BXP22_03935 [AVG88443.1]
  BXP22_04970 [AVG88623.1]
  BXP22_04860 [AVG88605.1]
GT28
  BXP22_01625 (MurG) [AVG88057.1]
GT30
  BXP22_02830 [AVG88254.1]
GT51
  BXP22_03825 [AVG88423.1]
GT119
  BXP22_04540 [AVG89219.1]
  BXP22_07935 [AVG89142.1]
GT121
  BXP22_05520 [AVG88721.1]
CE11
  BXP22_05585 [AVG88733.1]

Name of this entry: Helicobacter pylori 7.13_R1b.